Organism: Homo sapiens

Components:
- FSTL1 (Follistatin-related protein 1, UniProt Q12841)
- GPM6B (Neuronal membrane glycoprotein M6-b, UniProt Q13491)
- ADGRG5 (Adhesion G protein-coupled receptor G5, UniProt Q8IZF4)
- XKR8 (XK-related protein 8, UniProt Q9H6D3)

hu.MAP: huMAP3_00293.1
Evidence: machine learning method evidence used in automatic assertion (ECO:0008004)

Complex: Predicted complex ADGRG5-FSTL1-GPM6B-XKR8
Complex Portal accession: CPX-16343